MapMan bin: Solute transport > primary active transport > ABC superfamily > ABC2 family > subfamily ABCA transporter
Species: Prasinoderma coloniale
Database: MapMan bin assignment (PLAZA 5.0)
Identifier: 24.1.3.2.1
Parent bin: Solute transport > primary active transport > ABC superfamily > ABC2 family

Genes assigned to this bin (2):
- PRCOL_00001457
- PRCOL_00006093
